Organism: Pseudomonas oryzae. Proteins placed by automatic annotation (unreviewed entries).

Sub-pathway: 3,4-dihydroxybenzoate from 3-dehydroquinate
Step 2 of 2: 3-dehydroshikimate dehydratase (EC 4.2.1.118). Genes: SAMN05216221_1659 (A0A1H1RLF5)
  3-dehydroshikimate = 3,4-dihydroxybenzoate + H2O [RHEA:24848]

Pathway: 3,4-dihydroxybenzoate biosynthesis (aromatic compound metabolism) in Pseudomonas oryzae.
